Pathway: Citrate cycle (TCA cycle) - Thermotoga petrophila RKU-10
KEGG pathway tnp00020
Organism: Thermotoga petrophila RKU-10 (Prokaryotes > Bacteria > Thermotogota > Thermotoga)
The steps and any description are KEGG's general ones. This genome's genes are matched to them by orthology.
Class: Metabolism > Carbohydrate metabolism

The citrate cycle (TCA cycle, Krebs cycle) is an important aerobic pathway for the final steps of the oxidation of carbohydrates and fatty acids. The cycle starts with acetyl-CoA, the activated form of acetate, derived from glycolysis and pyruvate oxidation for carbohydrates and from beta oxidation of fatty acids. The two-carbon acetyl group in acetyl-CoA is transferred to the four-carbon compound of oxaloacetate to form the six-carbon compound of citrate. In a series of reactions two carbons in citrate are oxidized to CO2 and the reaction pathway supplies NADH for use in the oxidative phosphorylation and other metabolic processes. The pathway also supplies important precursor metabolites including 2-oxoglutarate. At the end of the cycle the remaining four-carbon part is transformed back to oxaloacetate. According to the genome sequence data, many organisms seem to lack genes for the full cycle, but contain genes for specific segments.

Citrate cycle (TCA cycle, Krebs cycle) (module M00009, partly present):
1. Acetyl-CoA + Oxaloacetate <=> Citrate. Citrate + CoA <=> Acetyl-CoA + H2O + Oxaloacetate (R00351, EC 2.3.3.1, 2.3.3.5). Catalysed by citrate synthase: Tnap_0922.
2. Citrate <=> Isocitrate. Reaction R01325 then R01900 or R01324. No gene is listed for this step.
3. Isocitrate => 2-Oxoglutarate. Isocitrate + NADP+ <=> Oxalosuccinate + NADPH + H+ (R01899, EC 1.1.1.42). Catalysed by isocitrate dehydrogenase: Tnap_1622. Then: Oxalosuccinate <=> 2-Oxoglutarate + CO2 (R00268, EC 1.1.1.42). Catalysed by isocitrate dehydrogenase: Tnap_1622. Alternatively: Isocitrate + NADP+ <=> 2-Oxoglutarate + CO2 + NADPH + H+ (R00267, EC 1.1.1.42). Catalysed by isocitrate dehydrogenase: Tnap_1622.
4. 2-Oxoglutarate + Enzyme N6-(lipoyl)lysine => [Dihydrolipoyllysine-residue succinyltransferase] S-succinyldihydrolipoyllysine. Reaction R00621 then R03316 or R01700. No gene is listed for this step.
5. [Dihydrolipoyllysine-residue succinyltransferase] S-succinyldihydrolipoyllysine <=> Succinyl-CoA + Enzyme N6-(dihydrolipoyl)lysine. Reaction R02570. No gene is listed for this step.
6. Enzyme N6-(dihydrolipoyl)lysine <=> Enzyme N6-(lipoyl)lysine. Enzyme N6-(dihydrolipoyl)lysine + NAD+ <=> Enzyme N6-(lipoyl)lysine + NADH + H+ (R07618, EC 1.8.1.4). Catalysed by dihydrolipoyl dehydrogenase: Tnap_0180.
- Alternative to steps 4-5: 2-Oxoglutarate <=> Succinyl-CoA. 2 Reduced ferredoxin + Succinyl-CoA + CO2 + 2 H+ <=> 2 Oxidized ferredoxin + 2-Oxoglutarate + CoA (R01197, EC 1.2.7.11, 1.2.7.3). Catalysed by 2-oxoglutarate/2-oxoacid ferredoxin oxidoreductase subunit alpha: Tnap_0049, Tnap_1056, Tnap_1605; 2-oxoglutarate/2-oxoacid ferredoxin oxidoreductase subunit beta: Tnap_0197, Tnap_1055, Tnap_1604; 2-oxoglutarate ferredoxin oxidoreductase subunit delta: Tnap_0048, Tnap_1057; 2-oxoglutarate ferredoxin oxidoreductase subunit gamma: Tnap_0198, Tnap_1054.
7. Succinyl-CoA <=> Succinate. Reaction R00405 or R00432 or R00727 or R10343. No gene is listed for this step.
8. Succinate <=> Fumarate. Reaction R02164. No gene is listed for this step.
9. Fumarate <=> (S)-Malate. (S)-Malate <=> Fumarate + H2O (R01082, EC 4.2.1.2). Catalysed by fumarate hydratase subunit alpha: Tnap_0320; fumarate hydratase subunit beta: Tnap_0321.
10. (S)-Malate => Oxaloacetate. Reaction R00342 or R00361. No gene is listed for this step.

Further reactions:
- Pyruvate <=> Acetyl-CoA. 2 Reduced ferredoxin + Acetyl-CoA + CO2 + 2 H+ <=> 2 Oxidized ferredoxin + Pyruvate + CoA (R01196, EC 1.2.7.1, 1.2.7.11). Catalysed by pyruvate ferredoxin oxidoreductase alpha subunit: Tnap_0648; pyruvate ferredoxin oxidoreductase beta subunit: Tnap_0649; pyruvate ferredoxin oxidoreductase delta subunit: Tnap_0647; pyruvate ferredoxin oxidoreductase gamma subunit: Tnap_0646; 2-oxoglutarate/2-oxoacid ferredoxin oxidoreductase subunit alpha: Tnap_0049, Tnap_1056, Tnap_1605; 2-oxoglutarate/2-oxoacid ferredoxin oxidoreductase subunit beta: Tnap_0197, Tnap_1055, Tnap_1604.

Compounds on the reference map, across all species:
Pyruvate; Acetyl-CoA; 2-Oxoglutarate; Oxaloacetate; Succinate; Thiamin diphosphate; Phosphoenolpyruvate; Succinyl-CoA; Fumarate; (S)-Malate; Citrate; Isocitrate; cis-Aconitate; 2-(alpha-Hydroxyethyl)thiamine diphosphate; Oxalosuccinate; 3-Carboxy-1-hydroxypropyl-ThPP; Enzyme N6-(lipoyl)lysine; Enzyme N6-(dihydrolipoyl)lysine; [Dihydrolipoyllysine-residue succinyltransferase] S-succinyldihydrolipoyllysine; [Dihydrolipoyllysine-residue acetyltransferase] S-acetyldihydrolipoyllysine

Modules complete in this genome:
- Pyruvate oxidation, pyruvate => acetyl-CoA (M00307)

Related pathways:
- Glycolysis / Gluconeogenesis; Ascorbate and aldarate metabolism; Fatty acid biosynthesis; Fatty acid degradation; Oxidative phosphorylation; Arginine biosynthesis; Alanine, aspartate and glutamate metabolism; Valine, leucine and isoleucine degradation; Tyrosine metabolism; D-Amino acid metabolism; Glyoxylate and dicarboxylate metabolism
